Organism: Arabidopsis lyrata. PlantSEED functional roles with their genes and reactions; genes were assigned by protein similarity to curated Arabidopsis enzymes.

Alcohol dehydrogenase (EC 1.1.1.1)
  genes: 895120, 900046, 912392, 912973, 320022, 490819, 490817, 479461, 912527, 895598
  NAD + Ethanol <=> NADH + H+ + Acetaldehyde
Aldehyde dehydrogenase (EC 1.2.1.3)
  genes: 485161, 472641, 474541, 491006, 475854, 473805, 912970
  H2O + NAD + Acetaldehyde => NADH + Acetate + 2 H+
Acetyl-coenzyme A synthetase (EC 6.2.1.1)
  genes: 330245
  ATP + CoA + Acetate <=> PPi + AMP + Acetyl-CoA

PlantSEED subsystem: Ethanol Degradation.
Class: Other
MetaCyc pathways covered: ethanol degradation II